Pathway: Oxidative phosphorylation - Alloacidobacterium dinghuense
KEGG pathway adin00190
Organism: Alloacidobacterium dinghuense (Prokaryotes > Bacteria > Acidobacteriota > Alloacidobacterium)
Derived from the reference map by orthology, which does not show that the pathway is active here.
Class: Metabolism > Energy metabolism

Reactions:
  Succinate + Quinone => Fumarate + Hydroquinone. Quinone + Succinate <=> Hydroquinone + Fumarate (R02164, EC 1.3.5.1). Catalysed by succinate dehydrogenase flavoprotein subunit: H7849_06140, H7849_09310; succinate dehydrogenase iron-sulfur subunit: H7849_06135, H7849_09315; succinate dehydrogenase cytochrome b subunit: H7849_09305.
  Ubiquinone + NADH + H+ => Ubiquinol + NAD+. Ubiquinone + NADH + H+ + 4 H+ <=> Ubiquinol + NAD+ + 4 H+ (R11945, EC 7.1.1.2). Catalysed by NADH-quinone oxidoreductase subunit A: ndhC (H7849_05845), H7849_06945; NADH-quinone oxidoreductase subunit B: H7849_03855, H7849_05840; NADH-quinone oxidoreductase subunit C: H7849_06940; NADH-quinone oxidoreductase subunit D: nuoD (H7849_06935); NADH-quinone oxidoreductase subunit E: nuoE (H7849_05830), H7849_06925; NADH-quinone oxidoreductase subunit F: nuoF (H7849_05825), nuoF (H7849_06920); NADH-quinone oxidoreductase subunit G: nuoG (H7849_05820); NADH-quinone oxidoreductase subunit H: nuoH (H7849_05815), nuoH (H7849_06910); NADH-quinone oxidoreductase subunit I: H7849_15445, nuoI (H7849_05810); NADH-quinone oxidoreductase subunit J: nuoJ (H7849_05805), H7849_06905; NADH-quinone oxidoreductase subunit K: nuoK (H7849_05800), nuoK (H7849_06900); NADH-quinone oxidoreductase subunit L: nuoL (H7849_05795), nuoL (H7849_06895); NADH-quinone oxidoreductase subunit M: nuoM (H7849_05790), H7849_06890; NADH-quinone oxidoreductase subunit N: H7849_05785, H7849_06885; NADH-quinone oxidoreductase subunit C/D: nuoC (H7849_05835).

Other genes on the map:
  H7849_15555: NAD(P)/FAD-dependent oxidoreductase [K03885; EC 1.6.5.9]
  H7849_21825: NAD(P)/FAD-dependent oxidoreductase [K03885; EC 1.6.5.9]
  H7849_24045: cytochrome b N-terminal domain-containing protein [K00412]
  H7849_24050: Rieske 2Fe-2S domain-containing protein [K03886; EC 7.1.1.8]
  cyoE (H7849_06670): protoheme IX farnesyltransferase [K02257; EC 2.5.1.141]
  H7849_20615: cytochrome C oxidase subunit IV family protein [K02277; EC 7.1.1.9]
  H7849_20620: cytochrome c oxidase subunit 3 [K02276; EC 7.1.1.9]
  H7849_24065: heme-copper oxidase subunit III [K02276; EC 7.1.1.9]
  H7849_08955: heme-copper oxidase subunit III [K02276; EC 7.1.1.9]
  H7849_20625: cbb3-type cytochrome c oxidase subunit I [K02274; EC 7.1.1.9]
  ctaD (H7849_24070): cytochrome c oxidase subunit I [K02274; EC 7.1.1.9]
  H7849_08950: cbb3-type cytochrome c oxidase subunit I [K02274; EC 7.1.1.9]
  coxB (H7849_20630): cytochrome c oxidase subunit II [K02275; EC 7.1.1.9]
  coxB (H7849_24075): cytochrome c oxidase subunit II [K02275; EC 7.1.1.9]
  H7849_08945: cytochrome C oxidase subunit II [K02275; EC 7.1.1.9]
  H7849_13845: COX15/CtaA family protein [K02259; EC 1.17.99.9]
  H7849_11305: c-type cytochrome [K00406]
  H7849_14595: c-type cytochrome [K00406]
  H7849_01260: cytochrome c [K00406]
  H7849_10160: cytochrome ubiquinol oxidase subunit I [K00425; EC 7.1.1.7]
  cydB (H7849_10155): cytochrome d ubiquinol oxidase subunit II [K00426; EC 7.1.1.7]
  H7849_11285: c-type cytochrome [K08738]
  H7849_16015: c-type cytochrome [K08738]
  H7849_24710: F0F1 ATP synthase subunit alpha [K02111; EC 7.1.2.2, 7.2.2.1]
  atpD (H7849_24720): F0F1 ATP synthase subunit beta [K02112; EC 7.1.2.2, 7.2.2.1]
  H7849_24715: F0F1 ATP synthase subunit gamma [K02115]
  H7849_08020: hypothetical protein [K02115]
  atpH (H7849_24705): ATP synthase F1 subunit delta [K02113]
  atpC (H7849_24725): ATP synthase F1 subunit epsilon [K02114]
  atpB (H7849_08320): F0F1 ATP synthase subunit A [K02108]
  H7849_24695: hypothetical protein [K02109]
  H7849_24700: ATP synthase F0 subunit B [K02109]
  H7849_08315: ATP synthase F0 subunit C [K02110]
  H7849_22125: inorganic diphosphatase [K01507; EC 3.6.1.1]
  H7849_23450: inorganic diphosphatase [K01507; EC 3.6.1.1]
  H7849_00060: inorganic diphosphatase [K01507; EC 3.6.1.1]
  ppk1 (H7849_12960): polyphosphate kinase 1 [K00937; EC 2.7.4.1]
  ppk1 (H7849_25125): polyphosphate kinase 1 [K00937; EC 2.7.4.1]
  ppk2 (H7849_18760): polyphosphate kinase 2 [K22468; EC 2.7.4.34]

Modules complete in this genome:
  NADH:quinone oxidoreductase, prokaryotes (M00144)
  Cytochrome c oxidase, prokaryotes (M00155)
  F-type ATPase, prokaryotes and chloroplasts (M00157)
